# LPERR03G04860 targets (part 3 of 4)

Organism: Leersia perrieri
Source: PlantRegMap
Method: promoter scan with the factor's binding motif, no further support

Genes with the motif in their promoter, continued:
LPERR03G27380, LPERR05G22450, LPERR04G21150, LPERR02G06400, LPERR02G18250, LPERR07G05050, LPERR02G16600, LPERR07G08980, LPERR06G17250, LPERR01G13920, LPERR03G33630, LPERR06G22580, LPERR01G33690, LPERR02G18470, LPERR08G00580, LPERR06G04920, LPERR11G08970, LPERR06G00710, LPERR06G21980, LPERR06G23110, LPERR04G18430, LPERR05G05430, LPERR06G02520, LPERR01G13770, LPERR02G20910,
LPERR05G22570, LPERR06G16470, LPERR09G05990, LPERR01G17940, LPERR05G18080, LPERR01G04110, LPERR06G04680, LPERR07G14260, LPERR06G09020, LPERR07G07380, LPERR08G02330, LPERR05G10240, LPERR06G23620, LPERR09G04000, LPERR11G05000, LPERR03G18080, LPERR07G04140, LPERR07G19550, LPERR02G06890, LPERR07G08140, LPERR04G09040, LPERR04G19380, LPERR04G13680, LPERR06G19030, LPERR05G09580,
LPERR11G08870, LPERR06G17160, LPERR12G12720, LPERR07G03440, LPERR05G10230, LPERR03G22710, LPERR02G17410, LPERR11G01580, LPERR03G12350, LPERR12G11000, LPERR04G05000, LPERR03G16740, LPERR03G33880, LPERR11G04180, LPERR09G03070, LPERR07G07230, LPERR10G09170, LPERR12G02650, LPERR11G14590, LPERR07G22430, LPERR08G18350, LPERR08G19290, LPERR01G23040, LPERR12G16280, LPERR06G18450,
LPERR07G20610, LPERR03G18180, LPERR03G23860, LPERR04G10910, LPERR11G06420, LPERR02G00720, LPERR06G04960, LPERR01G38210, LPERR01G31910, LPERR06G20740, LPERR06G03850, LPERR06G20300, LPERR11G08430, LPERR04G02180, LPERR11G04250, LPERR04G09970, LPERR01G18270, LPERR03G22690, LPERR08G04190, LPERR09G14870, LPERR04G11240, LPERR01G01490, LPERR05G23060, LPERR04G13820, LPERR01G37540,
LPERR02G22960, LPERR10G07340, LPERR08G06120, LPERR08G17250, EPlLPEG00000000627, LPERR05G22080, LPERR02G14520, LPERR11G06500, LPERR02G07950, LPERR03G33920, LPERR09G02770, LPERR01G17350, LPERR03G21380, LPERR11G14190, LPERR04G07190, LPERR05G06450, LPERR01G22060, LPERR06G01280, LPERR05G01650, LPERR04G07940, LPERR01G23380, LPERR12G16090, LPERR06G02840, LPERR07G19340, LPERR03G07860,
LPERR01G13980, LPERR12G00620, LPERR02G10170, LPERR01G11960, LPERR07G23570, LPERR06G09700, LPERR10G02590, LPERR03G34810, LPERR03G05810, LPERR05G10380, LPERR02G19070, LPERR03G00760, LPERR06G02290, LPERR09G04860, LPERR03G28580, LPERR01G05220, LPERR06G06300, LPERR07G04720, LPERR07G11010, LPERR06G19720, LPERR09G04390, LPERR12G12910, LPERR02G15260, LPERR10G13780, LPERR10G05360,
LPERR02G29360, LPERR08G16540, LPERR01G24710, LPERR02G12320, LPERR08G17850, LPERR11G13170, LPERR03G33140, LPERR03G01830, LPERR04G16990, LPERR06G22540, LPERR01G13060, LPERR02G15660, LPERR03G19440, LPERR01G26560, LPERR04G09800, LPERR11G05610, LPERR11G06510, LPERR05G03420, LPERR01G22130, LPERR06G18820, LPERR02G10640, LPERR02G04270, LPERR09G05530, LPERR01G22690, LPERR01G11880,
LPERR03G34270, LPERR07G20790, LPERR02G16170, LPERR02G04390, LPERR11G06610, LPERR06G10730, LPERR11G05800, LPERR01G25840, LPERR01G27970, LPERR11G15490, LPERR03G07570, LPERR05G13530, LPERR10G06980, LPERR11G11860, LPERR10G15410, LPERR03G00050, LPERR03G17950, LPERR12G16920, LPERR01G36150, LPERR03G31740, LPERR12G12610, LPERR01G07220, LPERR08G09120, LPERR03G24760, LPERR04G08220,
LPERR03G24880, LPERR03G04470, LPERR02G04650, LPERR02G05510, LPERR10G11260, LPERR05G01400, LPERR02G01040, LPERR10G14020, LPERR06G01470, LPERR03G28250, LPERR06G10230, LPERR11G15790, LPERR02G04480, LPERR03G29310, LPERR01G22530, LPERR03G20180, LPERR07G04330, LPERR02G24840, LPERR03G13220, EPlLPEG00000000802, LPERR05G19100, LPERR04G11260, PURA, LPERR06G03290, LPERR01G24330,
LPERR10G14160, LPERR01G01320, LPERR04G03880, LPERR07G01170, LPERR05G11170, LPERR06G16230, LPERR02G04120, LPERR03G00670, LPERR03G28380, LPERR07G02500, LPERR01G03890, LPERR03G32770, LPERR05G05780, LPERR12G15380, LPERR09G14650, EPlLPEG00000000962, LPERR07G06790, LPERR12G13350, LPERR02G13370, LPERR02G29660, LPERR04G07130, LPERR12G04340, LPERR07G04690, LPERR01G09810, LPERR12G06200,
LPERR05G05860, LPERR06G02320, LPERR07G05690, LPERR03G14990, LPERR01G16630, LPERR08G02320, LPERR04G10450, LPERR05G11540, LPERR08G13040, LPERR07G19320, LPERR01G33480, LPERR12G10030, LPERR09G15940, LPERR05G23150, LPERR02G29490, LPERR02G03560, LPERR08G17520, LPERR04G24100, LPERR05G20320, LPERR03G34540, LPERR05G14930, LPERR05G15400, LPERR02G15870, LPERR04G12720, LPERR01G01800,
LPERR04G22720, LPERR09G16270, LPERR05G05360, LPERR11G14730, LPERR06G05460, LPERR04G24760, LPERR02G00610, LPERR09G14410, LPERR06G00530, LPERR08G15720, LPERR09G12550, LPERR05G12040, LPERR05G18860, LPERR08G05070, LPERR03G22830, LPERR06G07950, LPERR05G16590, LPERR03G22490, LPERR07G06320, LPERR09G02400, LPERR02G14590, LPERR03G19210, LPERR09G06240, LPERR12G01810, LPERR07G00490,
LPERR04G16580, LPERR06G15150, LPERR01G37450, LPERR07G04650, LPERR08G16700, LPERR06G23610, LPERR06G00220, LPERR02G01850, LPERR01G20600, LPERR07G18480, LPERR09G15130, LPERR09G05770, LPERR07G21690, LPERR06G15870, LPERR02G08960, LPERR07G20280, LPERR10G14880, LPERR02G08160, LPERR10G07660, LPERR03G20150, LPERR01G03760, LPERR05G15330, LPERR03G06180, LPERR08G20490, LPERR09G10850,
LPERR01G10230, LPERR12G02780, LPERR09G13300, LPERR08G17400, LPERR03G30470, LPERR11G15550, LPERR12G15060, LPERR06G12570, LPERR05G22840, LPERR08G02550, LPERR09G11710, LPERR01G17310, LPERR01G17200, LPERR06G22140, LPERR05G01290, LPERR11G02740, LPERR06G08240, LPERR10G10620, LPERR08G19480, LPERR02G24350, LPERR02G14510, LPERR04G07490, LPERR02G19630, LPERR01G09340, LPERR05G05660,
LPERR03G26320, LPERR01G25170, LPERR01G06670, LPERR05G05030, LPERR06G09460, LPERR03G24580, LPERR11G16920, LPERR12G03130, LPERR06G21950, LPERR01G36620, LPERR02G12720, LPERR03G14880, LPERR02G16180, LPERR06G19430, LPERR04G10460, LPERR01G12730, LPERR01G12040, LPERR05G20900, LPERR11G16850, LPERR09G04940, LPERR08G01360, LPERR08G10660, LPERR10G11730, LPERR01G21550, LPERR10G06000,
LPERR06G04090, LPERR01G15970, LPERR02G21290, LPERR02G06620, LPERR04G07730, LPERR04G18820, LPERR06G06100, LPERR03G15190, LPERR04G25700, LPERR09G03060, LPERR12G00640, LPERR03G20290, LPERR08G10010, LPERR01G37270, LPERR07G06540, LPERR11G10480, LPERR05G18760, LPERR03G00410, LPERR05G09880, LPERR04G19570, LPERR01G24530, LPERR09G04620, LPERR05G10440, LPERR04G16820, LPERR03G30960,
LPERR06G22240, LPERR02G31580, LPERR01G15490, LPERR06G08820, LPERR02G18410, LPERR01G34290, LPERR03G17790, LPERR02G23320, LPERR04G06580, LPERR04G06770, LPERR05G10320, LPERR09G11420, LPERR07G09050, LPERR07G10240, LPERR02G19610, LPERR04G10830, LPERR01G21310, LPERR01G11110, LPERR03G32090, LPERR03G00260, LPERR01G38740, LPERR06G07680, EPlLPEG00000000669, LPERR02G26430, LPERR03G24490,
LPERR01G05410, LPERR02G08950, LPERR01G17960, LPERR08G14890, LPERR06G08490, LPERR01G05320, LPERR01G35870, LPERR04G14570, LPERR04G04230, LPERR11G05580, LPERR05G23480, LPERR07G00140, LPERR08G18310, LPERR07G10030, LPERR01G33460, LPERR06G00090, LPERR12G02290, LPERR08G09390, LPERR07G07050, LPERR04G22210, LPERR05G13800, LPERR09G01420, LPERR02G09300, LPERR07G05680, LPERR03G33350,
LPERR10G05620, LPERR04G03350, LPERR10G09330, LPERR01G23820, LPERR11G13300, LPERR07G22770, LPERR01G17780, LPERR02G21320, LPERR03G26790, LPERR07G18690, LPERR06G17550, LPERR12G10020, LPERR01G04560, LPERR05G19460, LPERR01G17880, LPERR07G11120, LPERR12G10980, LPERR04G08380, LPERR06G22220, LPERR06G21260, LPERR08G18770, LPERR07G20870, LPERR04G08340, LPERR05G00800, LPERR08G17670,
LPERR02G25090, LPERR11G04070, LPERR12G09730, LPERR01G04310, LPERR01G01500, LPERR02G26400, LPERR01G15950, LPERR02G03390, LPERR07G06230, LPERR03G34680, LPERR10G00800, LPERR01G34360, LPERR05G10340, LPERR01G01080, LPERR02G03900, LPERR09G07820, LPERR06G13850, LPERR03G35360, LPERR06G11180, LPERR01G31430, LPERR08G14300, LPERR01G30840, LPERR11G04690, LPERR02G06180, LPERR03G05620,
LPERR12G13860, LPERR12G08060, LPERR02G15770, LPERR04G04650, LPERR03G29550, LPERR09G00230, LPERR02G28210, LPERR07G13210, LPERR02G30720, LPERR06G10050, LPERR03G27190, LPERR10G05960, LPERR08G09610, LPERR11G10040, LPERR01G16890, LPERR01G08210, LPERR09G08070, LPERR05G02210, LPERR10G13730, LPERR02G11370, LPERR01G38830, LPERR03G00060, LPERR06G20250, LPERR03G08620, LPERR03G06710,
LPERR05G03240, LPERR11G11190, LPERR05G22580, LPERR07G19820, LPERR10G01780, LPERR08G17650, LPERR10G08400, LPERR06G21770, LPERR05G12100, LPERR12G12840, LPERR08G08300, LPERR08G12280, LPERR01G39730, LPERR01G29890, LPERR11G13090, LPERR07G24040, LPERR04G07020, LPERR03G34560, LPERR07G19840, LPERR05G14140, LPERR06G13300, LPERR08G10870, LPERR05G23140, LPERR08G14560, LPERR10G14960,
LPERR08G01010, LPERR01G04640, LPERR07G09390, LPERR05G17970, LPERR06G02610, LPERR01G10790, LPERR08G01470, LPERR09G00100, LPERR10G02450, LPERR07G17510, LPERR04G09270, LPERR08G01070, LPERR05G04550, LPERR05G12740, LPERR09G09590, LPERR12G07760, LPERR09G15020, LPERR10G13420, LPERR09G13600, LPERR12G00400, LPERR10G13540, LPERR04G25550, LPERR08G06100, LPERR10G10250, LPERR05G21460,
LPERR10G10550, LPERR11G09260, LPERR07G01520, LPERR08G04720, EPlLPEG00000001770, LPERR01G22460, LPERR07G21420, LPERR06G09120, LPERR02G18370, LPERR01G10970, EPlLPEG00000001643, LPERR08G10840, LPERR05G07780, LPERR06G00810, LPERR04G25770, LPERR07G10050, LPERR02G12080, LPERR06G03370, LPERR11G12540, LPERR01G38640, LPERR08G12000, LPERR03G13100, LPERR04G02750, LPERR06G02870, LPERR11G16760,
LPERR05G21540, LPERR09G04920, LPERR03G04580, LPERR07G14860, LPERR02G29670, LPERR08G01180, LPERR02G05960, LPERR05G00100, LPERR05G22330, LPERR08G06910, LPERR07G22780, LPERR09G14620, LPERR04G02890, LPERR12G01620, LPERR06G23550, LPERR09G07190, LPERR03G05970, LPERR05G07070, LPERR02G20070, LPERR02G02920, LPERR03G22330, LPERR07G04360, LPERR01G06420, LPERR11G07440, LPERR01G18600,
LPERR03G32460, LPERR01G25810, LPERR01G27810, LPERR07G17270, LPERR03G09980, LPERR04G03680, LPERR03G06120, LPERR12G03310, LPERR10G12000, LPERR09G02750, LPERR01G39020, LPERR02G09230, LPERR12G04110, LPERR12G16850, LPERR11G08770, LPERR04G04980, LPERR12G16710, LPERR02G05280, LPERR04G18300, LPERR04G10070, LPERR09G09640, LPERR02G10940, LPERR09G02930, LPERR01G38280, LPERR02G04010,
LPERR03G06390, LPERR07G10470, LPERR03G31660, LPERR08G02540, LPERR05G06090, LPERR08G13340, LPERR04G09650, LPERR01G37030, LPERR10G09280, LPERR03G11110, LPERR04G19630, LPERR07G23740, LPERR05G08440, LPERR05G02220, LPERR05G05450, LPERR09G15720, LPERR02G24480, LPERR02G04490, LPERR10G07520, LPERR03G28710, LPERR01G21600, LPERR05G09890, LPERR02G13830, LPERR05G02750, LPERR03G27990,
LPERR02G24560, LPERR01G11480, LPERR08G14430, LPERR11G05890, LPERR04G02150, LPERR01G32190, LPERR10G09580, LPERR01G18060, LPERR07G18750, LPERR11G12150, LPERR02G24150, LPERR07G03640, LPERR01G20720, LPERR07G12160, LPERR11G03550, LPERR02G16260, LPERR07G05360, LPERR03G20950, LPERR11G05150, EPlLPEG00000001414, LPERR03G17410, LPERR09G08490, LPERR02G02470, LPERR06G00620, LPERR08G05450,
LPERR01G09710, LPERR02G28200, LPERR07G22600, LPERR12G04430, LPERR08G12840, LPERR07G10350, LPERR07G15850, LPERR04G13400, LPERR02G24590, LPERR02G03420, LPERR12G15440, LPERR10G15270, LPERR09G10890, LPERR08G10730, LPERR08G17640, LPERR03G20870, LPERR11G03070, LPERR06G06190, LPERR08G15840, LPERR01G39280, LPERR02G07370, LPERR05G14520, LPERR01G31830, LPERR12G05750, LPERR02G00260,
LPERR06G16930, LPERR12G01020, LPERR06G05650, LPERR11G03490, LPERR09G09910, LPERR03G26260, LPERR07G04540, LPERR03G12330, LPERR01G23280, LPERR01G29160, LPERR05G19670, LPERR02G01000, LPERR11G00770, LPERR04G06720, LPERR12G11840, LPERR10G13490, LPERR05G21210, LPERR02G31090, LPERR06G13450, LPERR06G09620, LPERR05G21030, LPERR10G10870, LPERR12G15480, LPERR12G00070, LPERR03G02020,
LPERR04G22690, LPERR06G23430, LPERR01G22330, LPERR03G13860, LPERR06G22590, LPERR01G35220, LPERR04G02340, LPERR05G11080, LPERR08G01820, LPERR03G14700, LPERR03G27670, LPERR03G00820, LPERR03G13250, LPERR09G04460, LPERR06G16310, LPERR01G15910, LPERR01G36360, LPERR11G17530, LPERR01G39380, LPERR06G21100, LPERR07G06880, LPERR06G09510, LPERR05G20430, LPERR01G09120, LPERR02G25740,
LPERR01G11630, LPERR01G36570, LPERR02G06610, LPERR04G11210, LPERR08G04690, LPERR10G09190, LPERR05G08820, LPERR04G10400, LPERR02G23170, LPERR02G14870, LPERR03G12900, LPERR11G04560, LPERR06G21900, LPERR03G05400, LPERR11G04440, LPERR01G31860, LPERR08G02240, LPERR04G21400, LPERR04G19000, LPERR11G00720, LPERR07G17060, LPERR07G17830, LPERR06G18130, LPERR01G23270, LPERR05G05580,
LPERR02G13180, LPERR10G14240, LPERR01G04570, LPERR06G06840, LPERR05G04410, LPERR12G11530, LPERR06G03140, LPERR12G14590, LPERR08G18840, LPERR02G28820, LPERR01G06050, LPERR11G14320, LPERR02G10980, LPERR08G16710, LPERR01G27700, LPERR07G07600, LPERR07G22220, LPERR05G04900, LPERR04G04790, LPERR03G31840, LPERR11G19030, LPERR01G21480, LPERR08G19320, LPERR05G17640, LPERR01G27270,
LPERR01G17420, LPERR04G13540, EPlLPEG00000000974, LPERR07G18210, LPERR03G03840, LPERR06G18930, LPERR06G12740, LPERR01G02370, LPERR05G01620, LPERR07G23520, LPERR05G19740, LPERR07G15740, LPERR10G06070, LPERR09G03110, LPERR05G09500, LPERR10G11380, LPERR10G11350, LPERR02G31330, LPERR07G18720, LPERR08G00910, LPERR10G12120, LPERR12G17060, LPERR08G15460, LPERR01G02560, LPERR02G18440,
LPERR06G12320, LPERR09G03340, LPERR10G15260, LPERR08G03280, LPERR01G35780, LPERR02G14470, LPERR03G17000, LPERR06G04520, LPERR12G00080, LPERR08G08340, LPERR03G16570, LPERR10G11790, LPERR05G18090, LPERR06G15780, LPERR09G05390, LPERR09G03190, LPERR12G13650, LPERR06G19010, LPERR04G08080, LPERR02G18990, LPERR09G11090, LPERR05G13990, LPERR03G00900, LPERR11G20490, LPERR01G28700,
LPERR03G03790, LPERR02G02770, LPERR03G01740, LPERR06G05720, LPERR07G14910, LPERR04G08350, LPERR07G24170, LPERR09G08670, LPERR04G15210, LPERR04G10060, LPERR11G15200, LPERR11G11950, LPERR03G26010, LPERR12G08710, LPERR09G09080, LPERR11G07270, LPERR02G24650, LPERR01G14270, LPERR03G20630, LPERR07G08320, LPERR08G08530, LPERR10G02700, LPERR03G34260, LPERR12G00880, LPERR02G05480,
LPERR03G30320, LPERR01G07830, LPERR03G26910, LPERR07G19120, LPERR02G26550, LPERR04G04030, LPERR09G00260, LPERR01G13490, LPERR07G05960, LPERR03G00220, LPERR08G16780, LPERR04G14690, LPERR04G18640, LPERR02G10270, LPERR04G21480, LPERR10G14870, LPERR02G17660, LPERR01G25480, LPERR06G05490, LPERR08G16610, LPERR02G19410, LPERR03G29230, LPERR02G24570, LPERR01G01720, LPERR10G01050,
LPERR03G28060, LPERR05G06540, LPERR07G05150, LPERR01G02260, LPERR03G20460, LPERR01G21430, LPERR08G00590, LPERR04G24990, LPERR05G06150, LPERR12G15540, LPERR05G19270, LPERR11G04130, LPERR08G15410, LPERR08G15220, LPERR07G02680, LPERR02G14230, LPERR05G04540, LPERR03G31670, LPERR03G03110, LPERR01G22360, LPERR02G16640, LPERR12G15650, LPERR03G06070, LPERR03G15150, LPERR11G08560,
LPERR03G26040, LPERR07G12080, LPERR11G12440, LPERR06G18970, LPERR01G27530, LPERR02G26920, LPERR01G11400, LPERR01G39050, LPERR08G16620, LPERR07G20000, LPERR04G07450, LPERR11G19000, LPERR11G18940, LPERR12G08010, LPERR05G01050, LPERR11G02150, LPERR08G14240, LPERR06G05700, LPERR11G00280, LPERR10G00980, LPERR07G08800, LPERR07G21500, LPERR08G13210, LPERR12G11090, LPERR04G01470,
LPERR02G09340, LPERR07G06580, LPERR03G14310, LPERR03G13570, LPERR05G10070, LPERR08G16180, LPERR10G01750, LPERR05G18010, LPERR05G10110, LPERR02G19750, LPERR12G07180, LPERR05G02790, LPERR06G07360, LPERR06G21110, LPERR05G17400, LPERR01G07270, LPERR06G19570, LPERR11G12990, LPERR05G17730, LPERR09G06870, LPERR06G06170, LPERR10G07850, LPERR09G06360, LPERR11G06060, LPERR12G15640,
LPERR12G16960, LPERR03G03470, LPERR05G02290, LPERR03G29270, LPERR01G27500, LPERR11G02500, LPERR11G05700, LPERR08G18040, LPERR06G20580, LPERR03G30220, LPERR02G31530, LPERR07G02620, LPERR03G15420, LPERR06G00280, LPERR10G06280, LPERR08G04450, LPERR04G13450, LPERR03G22250, LPERR09G03920, LPERR01G02500, LPERR01G21050, LPERR04G11160, LPERR11G08630, LPERR01G29750, LPERR11G07500,
LPERR01G00340, LPERR05G09710, LPERR08G09420, LPERR07G01120, LPERR01G31970, LPERR08G06610, LPERR01G15620, LPERR03G34930, LPERR02G04340, LPERR10G10160, LPERR05G19420, LPERR09G06670, LPERR10G11400, LPERR02G30940, LPERR09G03590, LPERR12G13460, LPERR08G14010, LPERR04G11670, LPERR04G03510, LPERR02G03270, LPERR12G08490, LPERR12G16190, LPERR05G02780, LPERR08G17010, LPERR08G19270,
LPERR03G16790, LPERR09G02190, LPERR01G15630, LPERR09G14540, LPERR11G03430, LPERR08G20470, LPERR05G17120, LPERR10G03400, LPERR04G02720, LPERR02G03350, LPERR01G22920, LPERR02G13550, LPERR07G14330, LPERR02G06940, LPERR04G12100, LPERR12G01250, LPERR06G05320, LPERR07G02810, LPERR02G23990, LPERR09G07540, LPERR12G14320, LPERR07G01130, LPERR01G05590, LPERR04G02760, LPERR06G19840,
LPERR04G13390, LPERR10G10190, LPERR05G15460, LPERR11G16900, LPERR11G07470, LPERR07G18170, LPERR09G14800, LPERR02G24600, LPERR03G15570, LPERR07G12970, LPERR02G04600, LPERR04G26210, LPERR12G06920, EPlLPEG00000001181, LPERR05G00330, LPERR07G23960, LPERR09G14530, LPERR02G12260, LPERR01G37440, LPERR12G10690, LPERR08G09160, LPERR11G10680, LPERR08G03490, LPERR08G13330, LPERR05G13860,
LPERR04G08040, LPERR07G09190, LPERR12G10670, LPERR03G05190, LPERR03G12890, LPERR11G02650, LPERR09G09610, LPERR09G07040, LPERR11G16100, LPERR11G15980, LPERR01G01380, LPERR05G16390, LPERR04G13300, LPERR07G09870, LPERR01G27060, LPERR04G05210, LPERR09G14950, LPERR11G00960, LPERR07G11500, LPERR05G11770, LPERR06G06630, LPERR09G07980, LPERR04G01800, LPERR01G12120, LPERR12G10830,
LPERR02G22200, LPERR09G05950, LPERR09G04120, LPERR11G11600, LPERR02G27020, LPERR01G05540, LPERR01G08570, LPERR11G12070, LPERR04G23420, LPERR04G10470, LPERR03G02390, LPERR02G17010, LPERR02G03980, LPERR03G19300, LPERR02G25910, LPERR04G25430, LPERR06G08310, LPERR12G13750, EPlLPEG00000000256, LPERR05G03750, LPERR06G15010, LPERR07G09200, LPERR01G00560, LPERR01G30110, LPERR07G22630,
LPERR07G19860, LPERR05G05420, LPERR02G07700, LPERR04G23120, LPERR03G25610, LPERR06G11980, LPERR08G12590, LPERR10G07650, LPERR02G00070, LPERR08G10040, LPERR02G22440, LPERR07G17600, LPERR10G12300, LPERR04G21760, LPERR04G06350, LPERR10G10750, LPERR03G17090, LPERR07G19740, LPERR02G18780, LPERR02G23520, LPERR05G06460, LPERR06G21820, LPERR12G16170, LPERR09G09930, LPERR04G09830,
LPERR02G26520, LPERR02G16270, LPERR04G12650, LSM8, LPERR10G10500, LPERR09G02370, LPERR11G03750, LPERR01G12060, LPERR04G08800, LPERR04G18900, LPERR03G07160, LPERR03G31060, EPlLPEG00000001365, LPERR07G01340, LPERR06G09450, LPERR07G10410, LPERR07G11610, LPERR11G11000, LPERR01G12330, LPERR01G07890, LPERR11G15970, LPERR01G10310, LPERR11G09820, LPERR09G13060, LPERR03G29540,
LPERR06G03190, LPERR07G20970, LPERR08G02670, LPERR10G06780, LPERR05G01240, LPERR05G11590, LPERR02G23530, LPERR04G06460, LPERR06G03990, LPERR12G09270, LPERR01G02710, LPERR11G14550, LPERR12G15870, LPERR07G07190, LPERR08G07740, LPERR03G33360, LPERR04G14660, LPERR03G00490, LPERR08G00740, LPERR04G09920, LPERR01G02890, LPERR08G05220, LPERR01G10800, LPERR01G28400, LPERR03G26920,
LPERR05G20000, LPERR02G14720, LPERR11G02510, LPERR05G00590, LPERR08G04650, LPERR11G17240, LPERR09G05130, LPERR04G00900, LPERR07G00460, LPERR10G14720, LPERR04G01870, LPERR11G10080, LPERR02G21770, EPlLPEG00000001391, LPERR06G18940, LPERR10G12310, LPERR06G01220, LPERR03G17770, LPERR02G25550, LPERR09G12370, LPERR02G05130, LPERR03G04620, LPERR06G04670, LPERR10G06240, LPERR04G11190,
LPERR02G28470, LPERR08G18400, LPERR03G10270, LPERR06G05860, LPERR01G05520, LPERR03G28240, LPERR08G11430, LPERR09G13090, LPERR08G01730, LPERR03G22450, LPERR09G07340, LPERR01G34400, LPERR05G17030, LPERR06G17870, LPERR07G05490, LPERR07G18280, LPERR09G12820, LPERR01G08700, LPERR06G16910, LPERR12G10080, LPERR01G26000, LPERR02G21000, LPERR04G17210, LPERR09G01400, LPERR06G01010,
LPERR05G16620, LPERR06G11130, LPERR04G01880, LPERR06G15560, LPERR11G14560, LPERR08G16080, LPERR12G14670, LPERR01G05050, LPERR05G01250, LPERR01G20730, LPERR10G11990, LPERR09G08600, LPERR10G05660, LPERR11G07320, LPERR01G14930, LPERR01G05910, LPERR09G01640, LPERR02G18060, LPERR08G15900, LPERR07G17630, LPERR06G09720, LPERR03G10340, LPERR09G09710, LPERR01G33140, LPERR02G17580,
LPERR12G13720, LPERR05G14950, LPERR03G23470, LPERR07G12900, LPERR02G03960, LPERR02G02940, LPERR03G34050, LPERR09G08180, LPERR06G22310, LPERR02G06350, LPERR01G10040, LPERR08G10750, LPERR12G16470, LPERR10G07440, LPERR06G05520, LPERR07G08720, LPERR03G15950, LPERR03G32130, LPERR12G13530, LPERR05G14990, LPERR06G04200, LPERR11G11080, LPERR02G10120, LPERR07G18500, LPERR02G24550,
LPERR03G05320, LPERR09G02710, LPERR07G11640, LPERR02G14090, LPERR01G03690, LPERR07G04010, LPERR09G11300, LPERR02G05080, LPERR03G29930, LPERR08G00660, LPERR01G12760, LPERR05G01370, LPERR05G23040, LPERR07G05720, LPERR06G11170, LPERR12G16700, LPERR02G15990, LPERR11G05710, LPERR11G00160, LPERR07G02330, LPERR09G10780, LPERR01G35240, LPERR06G01770, LPERR05G17420, LPERR03G17840,
LPERR10G11240, LPERR09G09090, LPERR06G05710, LPERR01G06130, LPERR09G11580, LPERR07G09170, LPERR05G02350, LPERR08G06820, LPERR01G04390, LPERR06G19850, LPERR11G14940, LPERR04G08180, LPERR02G15510, LPERR09G01840, LPERR04G23830, LPERR03G20830, LPERR12G10010, LPERR08G07300, LPERR11G13700, LPERR10G06130, LPERR07G12010, LPERR02G11580, LPERR06G02100, LPERR11G10770, LPERR02G12950,
LPERR11G03160, LPERR01G37700, LPERR07G09580, LPERR06G04070, LPERR05G05680, LPERR01G19690, LPERR09G10230, LPERR08G00230, LPERR12G06710, LPERR04G12830, LPERR07G08830, LPERR03G32060, LPERR03G35500, LPERR02G04780, LPERR07G02360, LPERR01G38750, LPERR07G18780, LPERR05G03460, LPERR08G02000, EPlLPEG00000001313, LPERR12G02000, LPERR10G07910, LPERR07G15160, LPERR03G28670, LPERR11G16910,
LPERR01G36810, LPERR01G04480, LPERR12G12990, LPERR11G13690, LPERR12G15750, LPERR06G20770, LPERR01G18820, LPERR01G37340, LPERR09G11480, LPERR01G38420, LPERR10G08960, LPERR05G10410, LPERR03G01560, LPERR06G06950, LPERR11G19090, LPERR02G13470, LPERR01G38340, LPERR01G09020, LPERR03G08350, LPERR09G13630, LPERR09G11950, LPERR12G03850, LPERR03G22400, LPERR06G05300, LPERR04G24130,
LPERR05G14790, EIF6, LPERR04G14300, LPERR03G19590, LPERR11G01730, LPERR08G05920, LPERR11G12060, LPERR12G14570, LPERR10G08070, LPERR04G03860, LPERR03G07760, LPERR09G06500, LPERR02G06990, LPERR06G19950, LPERR07G07960, LPERR08G14330, LPERR07G13070, LPERR01G39040, LPERR05G03280, LPERR02G08940, LPERR03G31230, LPERR03G14970, LPERR06G15590, LPERR01G17580, LPERR11G02280,
LPERR01G17190, LPERR08G10880, LPERR06G09590, LPERR04G21240, LPERR11G20200, LPERR11G14880, LPERR04G12050, LPERR06G01580, LPERR02G13950, LPERR01G04610, LPERR12G05820, LPERR03G00370, LPERR05G12730, LPERR01G00070, LPERR01G18440, LPERR03G34360, LPERR07G04580, LPERR02G00770, LPERR11G07530, LPERR04G07060, LPERR01G31720, LPERR05G17050, LPERR07G24030, LPERR03G22070, LPERR07G15920,
LPERR06G02930, LPERR07G21170, LPERR11G03030, LPERR06G04000, LPERR05G08830, LPERR02G30390, LPERR08G13480, LPERR01G11020, LPERR01G16030, LPERR11G14970, LPERR05G23220, LPERR07G21840, LPERR03G31410, LPERR04G04120, LPERR01G03500, LPERR10G06600, LPERR08G18110, LPERR11G17150, LPERR07G09610, LPERR09G05260, LPERR11G06780, LPERR08G19470, LPERR08G08590, LPERR11G02460, LPERR03G01970,
LPERR02G11950, LPERR03G13300, LPERR04G20970, LPERR08G03720, LPERR09G06350, LPERR12G07480, LPERR10G12410, LPERR02G18430, LPERR10G07330, LPERR01G21860, LPERR08G14510, LPERR11G07100, LPERR04G21090, LPERR01G28810, LPERR12G10250, LPERR02G20060, LPERR07G20900, LPERR06G22410, LPERR02G27800, LPERR05G19300, LPERR09G12760, LPERR01G00190, LPERR07G01660, LPERR01G34140, LPERR04G12210,
LPERR07G03480, LPERR02G28750, LPERR04G08770, LPERR02G24950, LPERR03G12260, LPERR08G12410, LPERR05G08610, LPERR02G27790, LPERR12G00440, LPERR04G14790, LPERR04G12550, LPERR07G21080, LPERR06G16410, LPERR02G16310, LPERR06G09860, LPERR09G15410, LPERR03G16160, LPERR06G00950, LPERR12G08630, LPERR11G12780, LPERR07G05200, LPERR08G16140, LPERR08G18650, LPERR12G12480, LPERR03G31150,
LPERR09G16450, LPERR12G16810, LPERR05G02700, LPERR09G15530, LPERR02G08890, LPERR09G13780, LPERR08G10820, LPERR11G03720, LPERR03G11980, LPERR07G08750, LPERR01G14140, LPERR09G06590, LPERR07G20200, LPERR02G02910, LPERR01G12670, LPERR05G02710, LPERR01G15060, LPERR07G19480, LPERR01G06630, LPERR07G23730, LPERR12G12250, LPERR07G13610, LPERR01G20750, LPERR02G08230, LPERR11G01430,
LPERR02G24780, LPERR03G03530, LPERR04G02470, LPERR09G09540, LPERR03G17670, LPERR08G16940, LPERR01G15010, EPlLPEG00000001022, LPERR07G18020, LPERR01G10280, LPERR02G31040, LPERR07G02240, LPERR09G11770, LPERR03G20530, LPERR08G18460, LPERR01G00430, LPERR03G26190, LPERR12G03410, LPERR03G25390, LPERR06G23060, LPERR04G25000, LPERR08G06250, LPERR07G17770, LPERR12G15860, LPERR04G07380
